RNA processing > messenger ribonucleoparticle (mRNP) export > mRNP remodeling > regulatory factor (LNO1)
Olea europaea, MapMan bin assignment (PLAZA 5.0)

Identifier: 16.10.3.3
Parent bin: RNA processing > messenger ribonucleoparticle (mRNP) export > mRNP remodeling

Genes assigned to this bin (1):
- Oeu023963.1
